L-tryptophan biosynthesis in Sesamum indicum

Class: Amino-acid biosynthesis. Proteins placed by automatic annotation (unreviewed entries).

Sub-pathway: L-tryptophan from chorismate
Step 4 of 5: indole-3-glycerol-phosphate synthase (EC 4.1.1.48). Genes: LOC105157306 (A0A6I9SPN7)
  1-(2-carboxyphenylamino)-1-deoxy-D-ribulose 5-phosphate + H(+) = (1S,2R)-1-C-(indol-3-yl)glycerol 3-phosphate + CO2 + H2O [RHEA:23476]
Step 5 of 5: tryptophan synthase (EC 4.2.1.20). Genes: LOC105163328 (A0A6I9T6Z5), LOC105165323 (A0A6I9THZ1), LOC105174839 (A0A6I9UBT6), LOC105176711 (A0A6I9UDB3)
  (1S,2R)-1-C-(indol-3-yl)glycerol 3-phosphate + L-serine = D-glyceraldehyde 3-phosphate + L-tryptophan + H2O [RHEA:10532]

Not placed at a step:
Other members. Genes: LOC105160894 (A0A6I9T002), LOC105165172 (A0A6I9TC17), LOC105167061 (A0A8M8V417)
